# Streptomycin biosynthesis - Sulfitobacter dubius
KEGG pathway sdub00521
Organism: Sulfitobacter dubius (Prokaryotes > Bacteria > Alphaproteobacteria > Sulfitobacter)
Genes are placed on KEGG's reference pathway by orthology. The organism may not use every step.
Only part of this genome's gene assignments is listed here.
Class: Metabolism > Biosynthesis of other secondary metabolites

## dTDP-L-Rha biosynthesis, Glc-1P => dTDP-L-Rha (module M00793, complete in this genome)
1. D-Glucose 1-phosphate => dTDP-glucose. dTTP + D-Glucose 1-phosphate <=> Diphosphate + dTDP-glucose (R02328, EC 2.7.7.24). Catalysed by glucose-1-phosphate thymidylyltransferase: rfbA (R1T39_18850).
2. dTDP-glucose => dTDP-4-oxo-6-deoxy-D-glucose. dTDP-glucose <=> dTDP-4-oxo-6-deoxy-D-glucose + H2O (R06513, EC 4.2.1.46). Catalysed by dTDP-glucose 4,6-dehydratase: rfbB (R1T39_18860).
3. dTDP-4-oxo-6-deoxy-D-glucose <=> dTDP-4-dehydro-beta-L-rhamnose (R06514, EC 5.1.3.13). Catalysed by dTDP-4-dehydrorhamnose 3,5-epimerase: rfbC (R1T39_18865).
4. dTDP-4-dehydro-beta-L-rhamnose => dTDP-L-rhamnose. dTDP-L-rhamnose + NADP+ <=> dTDP-4-dehydro-beta-L-rhamnose + NADPH + H+ (R02777, EC 1.1.1.133). Catalysed by dTDP-4-dehydrorhamnose reductase: rfbD (R1T39_18855).

## Further reactions
- 1D-myo-Inositol 3-phosphate => myo-Inositol. 1D-myo-Inositol 3-phosphate + H2O <=> myo-Inositol + Orthophosphate (R01187, EC 3.1.3.25). Catalysed by myo-inositol-1(or 4)-monophosphatase: R1T39_00480, R1T39_12200.
- D-Glucose => D-Glucose 6-phosphate. ATP + D-Glucose <=> ADP + D-Glucose 6-phosphate (R00299, EC 2.7.1.2). Catalysed by glucokinase: R1T39_15390.

## Modules complete in this genome
- dTDP-L-Rha biosynthesis, Glc-1P => dTDP-L-Rha (M00793)
